MapMan bin: Cytoskeleton organisation > microtubular network > microtubule dynamics
Species: Sequoiadendron giganteum
Database: MapMan bin assignment (PLAZA 5.0)
Identifier: 20.1.5
Parent bin: Cytoskeleton organisation > microtubular network
Child terms with annotated genes: Cytoskeleton organisation > microtubular network > microtubule dynamics > microtubule (MT) plus-end-tracking (11); Cytoskeleton organisation > microtubular network > microtubule dynamics > microtubule-stabilizing factor (WDL) (6); Cytoskeleton organisation > microtubular network > microtubule dynamics > microtubule growth pause state regulator (SPR2) (1); Cytoskeleton organisation > microtubular network > microtubule dynamics > cortical microtubule organisation (10)

Cytoskeleton organisation > microtubular network > microtubule dynamics > microtubule (MT) plus-end-tracking (11):
SEGI_29324, SEGI_29924, SEGI_25309, SEGI_05303, SEGI_01676, SEGI_32529, SEGI_20489, SEGI_02951, SEGI_02036, SEGI_27918, SEGI_16529

Cytoskeleton organisation > microtubular network > microtubule dynamics > microtubule-stabilizing factor (WDL) (6):
SEGI_11730, SEGI_22476, SEGI_24561, SEGI_25853, SEGI_33792, SEGI_34158

Cytoskeleton organisation > microtubular network > microtubule dynamics > microtubule growth pause state regulator (SPR2) (1):
SEGI_21255

Cytoskeleton organisation > microtubular network > microtubule dynamics > cortical microtubule organisation (10):
SEGI_20453, SEGI_24590, SEGI_07181, SEGI_33773, SEGI_12761, SEGI_09091, SEGI_19269, SEGI_19662, SEGI_05455, SEGI_11236
